(S)-allantoin degradation in Nitrincola tibetensis

Class: Nitrogen metabolism. Proteins placed by automatic annotation (unreviewed entries).

Sub-pathway: (S)-ureidoglycolate from allantoate (aminidohydrolase route)
Step 1 of 1: allantoicase (EC 3.5.3.4). Genes: alc (DN062_05205, A0A364NQF1)
  allantoate + H2O = (S)-ureidoglycolate + urea [RHEA:11016]
